Organism: Saitoella complicata NRRL Y-17804. Proteins placed by automatic annotation (unreviewed entries).

Sub-pathway: L-glutamate from L-proline
Step 2 of 2: L-glutamate gamma-semialdehyde dehydrogenase (EC 1.2.1.88). Genes: G7K_0869-t1 (A0A0E9NA21)
  L-glutamate 5-semialdehyde + NAD(+) + H2O = L-glutamate + NADH + 2 H(+) [RHEA:30235]

Pathway: L-proline degradation into L-glutamate (amino-acid degradation) in Saitoella complicata NRRL Y-17804.
